Peptidyl-diphthamide biosynthesis in Exophiala spinifera

Class: Protein modification. Proteins placed by automatic annotation (unreviewed entries).

Member: 2-(3-amino-3-carboxypropyl)histidine synthase (EC 2.5.1.108). Genes: PV08_06876 (A0A0D2B5Z8)
  L-histidyl-[translation elongation factor 2] + S-adenosyl-L-methionine = 2-[(3S)-amino-3-carboxypropyl]-L-histidyl-[translation elongation factor 2] + S-methyl-5'-thioadenosine + H(+) [RHEA:36783]
Member: diphthine methyl ester synthase (EC 2.1.1.314). Genes: PV08_09831 (A0A0D2BN63)
  2-[(3S)-amino-3-carboxypropyl]-L-histidyl-[translation elongation factor 2] + 4 S-adenosyl-L-methionine = diphthine methyl ester-[translation elongation factor 2] + 4 S-adenosyl-L-homocysteine + 3 H(+) [RHEA:42652]
Member. Genes: PV08_01468 (A0A0D2CBI5)
  [3Fe-4S](1+)-[protein] + Fe(2+)-[Dph3] = [3Fe-4S](0)-[protein] + Fe(3+)-[Dph3] [RHEA:71235]
  2 [3Fe-4S](0)-[protein] + 2 Fe(2+)-[Dph3] + NADH = 2 [4Fe-4S](1+)-[protein] + 2 [Dph3] + NAD(+) + H(+) [RHEA:71239]
Other members. Genes: PV08_01379 (A0A0D1YZQ7), PV08_04651 (A0A0D1ZXU7)
